AGORA2 Blautia wexlerae ERR1204036: CoA synthesis
Organism: Blautia wexlerae ERR1204036
9 reactions and 7 genes.

reaction | equation | compartment | EC | gene rule | PMID
acyl-carrier protein synthase | apoprotein + CoA → acyl carrier protein + H+ + adenosine 3,5-bismonophosphate(4-) | cytosol | 2.7.8.7 | - | -
2 dehydropantoate 2 reductase | 2-Dehydropantoate + H+ + NADPH ⇌ NADP+ + (R)-Pantoate | cytosol | 1.1.1.169 | ERR1204036.contigs.RAST.CDS.1989 or ERR1204036.contigs.RAST.CDS.981 | -
pantothenate synthase | beta-alanine + ATP + (R)-Pantoate → AMP + H+ + (R)-Pantothenate + Diphosphate | cytosol | 6.3.2.1 | ERR1204036.contigs.RAST.CDS.832 | -
Pantothenate Kinase | ATP + (R)-Pantothenate → D-4-Phosphopantothenate + ADP + H+ | cytosol | 2.7.1.33 | ERR1204036.contigs.RAST.CDS.2005 | -
Phosphopantothenate-Cysteine Ligase | D-4-Phosphopantothenate + ATP + L-cysteine → N-((R)-4-Phosphopantothenoyl)-L-cysteine + AMP + H+ + Diphosphate | cytosol | 6.3.2.-, 6.3.2.5 | ERR1204036.contigs.RAST.CDS.2004 | -
Phosphopantothenoylcysteine Decarboxylase | N-((R)-4-Phosphopantothenoyl)-L-cysteine + H+ → CO2 + Pantetheine 4-phosphate | cytosol | 4.1.1.36 | ERR1204036.contigs.RAST.CDS.2004 and ERR1204036.contigs.RAST.CDS.2004 | -
Phosphopantetheine Adenylyltransferase (Ec 2.7.7.3) | ATP + H+ + Pantetheine 4-phosphate → Dephospho-CoA + Diphosphate | cytosol | - | ERR1204036.contigs.RAST.CDS.1866 | -
Dephospho Coenzyme A Kinase | ATP + Dephospho-CoA → ADP + CoA + H+ | cytosol | 2.7.1.24 | ERR1204036.contigs.RAST.CDS.3525 | -
(R)-4-Phosphopantothenate:L-Cysteine Ligase Ec:6.3.2.5 | D-4-Phosphopantothenate + CTP + L-cysteine → N-((R)-4-Phosphopantothenoyl)-L-cysteine + CMP + H+ + Diphosphate | cytosol | 6.3.2.5 | ERR1204036.contigs.RAST.CDS.2004 | -